EMBL GEMs Lewinella persica DSM 23188: Alanine and Aspartate Metabolism
Organism: Lewinella persica DSM 23188
8 reactions and 11 genes.
The model file names no subsystems; reactions are grouped by the subsystem or pathway that their identifiers have in BiGG, VMH, KEGG or MetaCyc, so a group may be only a fragment of its pathway.

1. Alanine racemase (ALAR), EC 5.1.1.1
   L-Alanine <-> D-Alanine  (cytosol)
   Genes: WP_020569709.1

2. L-alanine transaminase (ALATA_L), EC 2.6.1.2
   2-Oxoglutarate + L-Alanine <-> L-Glutamate + Pyruvate  (cytosol)
   Genes: WP_020567559.1 or WP_020568711.1

3. Aspartate transaminase (ASPTA), EC 2.6.1.1
   2-Oxoglutarate + L-Aspartate <-> L-Glutamate + Oxaloacetate  (cytosol)
   Genes: WP_020566770.1 or WP_020567559.1 or WP_020568711.1 or WP_020570746.1 or WP_026231792.1

4. E L-alanine-alpha-keto acid aminotransferase (ASPTA6), EC 2.6.1.12
   L-Alanine + Oxaloacetate <-> L-Aspartate + Pyruvate  (cytosol)
   Genes: WP_020568696.1

5. Asparagine synthase (glutamine-hydrolysing) (ASNS1), EC 6.3.5.4
   L-Aspartate + ATP + L-Glutamine + H2O -> AMP + L-Asparagine + L-Glutamate + H+ + Diphosphate  (cytosol)
   Genes: WP_020568129.1

6. L-asparaginase (ASNN), EC 3.5.1.38
   L-Asparagine + H2O -> L-Aspartate + Ammonium  (cytosol)
   Genes: WP_020567336.1 or WP_020569679.1

7. L-aspartate oxidase (ASPO1), EC 1.4.3.2
   L-Aspartate + H2O + O2 -> Hydrogen peroxide + Ammonium + Oxaloacetate  (cytosol)
   Genes: WP_020568411.1

8. L-asparaginase (ASNNpp), EC 3.5.1.38
   L-Asparagine + H2O -> L-Aspartate + Ammonium  (periplasm)
   Genes: WP_020567336.1

Genes: WP_020569709.1, WP_020567559.1, WP_020568711.1, WP_020567336.1, WP_020569679.1, WP_020568129.1, WP_020568411.1, WP_020566770.1, WP_020570746.1, WP_026231792.1, WP_020568696.1